Organism: Gossypium hirsutum
Source: MapMan bin assignment (PLAZA 5.0)

Genes assigned to this bin (9):
Gohir.A02G033801, Gohir.D02G040600, Gohir.A09G218400, Gohir.D09G056100, Gohir.D09G220740, Gohir.D10G150500, Gohir.A09G218250, Gohir.A02G033802, Gohir.A09G056900

MapMan bin: Protein biosynthesis > ribosome biogenesis > small ribosomal subunit (SSU) > SSU proteome > component RPS3a
Identifier: 17.1.3.1.4
Parent bin: Protein biosynthesis > ribosome biogenesis > small ribosomal subunit (SSU) > SSU proteome
